AGORA2 Fusicatenibacter saccharivorans ERR1022400: Nucleotide salvage pathway
Organism: Fusicatenibacter saccharivorans ERR1022400
4 reactions and 4 genes.

1. Adenine Phosphoribosyltransferase, EC 2.4.2.7, 2.4.2.8
   Adenine + 5-Phospho-alpha-D-ribose 1-diphosphate => AMP + Diphosphate  (cytosol)
   Genes: ERR1022400.contigs.RAST.CDS.520 or ERR1022400.contigs.RAST.CDS.3293
   Rhea 16612; KEGG R00190; MetaNetX MNXR95482

2. Guanine Phosphoribosyltransferase, EC 2.4.2.22, 2.4.2.7, 2.4.2.8
   Guanine + 5-Phospho-alpha-D-ribose 1-diphosphate => GMP + Diphosphate  (cytosol)
   Genes: ERR1022400.contigs.RAST.CDS.3725
   Rhea 25427; KEGG R01229; MetaNetX MNXR100409

3. Hypoxanthine Phosphoribosyltransferase (Hypoxanthine), EC 2.4.2.8
   Hypoxanthine + 5-Phospho-alpha-D-ribose 1-diphosphate => IMP + Diphosphate  (cytosol)
   Genes: ERR1022400.contigs.RAST.CDS.3725
   Rhea 17976; KEGG R01132; MetaNetX MNXR100752

4. uracil phosphoribosyltransferase, EC 2.4.2.9
   5-Phospho-alpha-D-ribose 1-diphosphate + uracil => Diphosphate + UMP  (cytosol)
   Genes: unknown gene and ERR1022400.contigs.RAST.CDS.3710
   KEGG R00966; MetaNetX MNXR105142